Glycerol degradation via glycerol kinase pathway in Natrinema hispanicum

Class: Polyol metabolism. Proteins placed by automatic annotation (unreviewed entries).

Sub-pathway: sn-glycerol 3-phosphate from glycerol
Step 1 of 1: glycerol kinase (EC 2.7.1.30). Genes: glpK (SAMN04488694_11813, A0A1I0IBX6)
  glycerol + ATP = sn-glycerol 3-phosphate + ADP + H(+) [RHEA:21644]

Sub-pathway: glycerone phosphate from sn-glycerol 3-phosphate (anaerobic route)
Step 1 of 1: glycerol-3-phosphate dehydrogenase (EC 1.1.5.3). Genes: SAMN04488694_11812 (A0A1G6TWV2)
  a quinone + sn-glycerol 3-phosphate = dihydroxyacetone phosphate + a quinol [RHEA:18977]
